Protoporphyrin-IX biosynthesis in Limnospira maxima CS-328

Class: Porphyrin-containing compound metabolism. Proteins placed by automatic annotation (unreviewed entries).

Sub-pathway: 5-aminolevulinate from L-glutamyl-tRNA(Glu)
Step 1 of 2: glutamyl-tRNA reductase (EC 1.2.1.70). Genes: hemA (AmaxDRAFT_0010, B5VUM9)
  (S)-4-amino-5-oxopentanoate + tRNA(Glu) + NADP(+) = L-glutamyl-tRNA(Glu) + NADPH + H(+) [RHEA:12344]
Step 2 of 2: glutamate-1-semialdehyde 2,1-aminomutase (EC 5.4.3.8). Genes: hemL (AmaxDRAFT_2058, B5VZW8)
  (S)-4-amino-5-oxopentanoate = 5-aminolevulinate [RHEA:14265]

Sub-pathway: coproporphyrinogen-III from 5-aminolevulinate
Step 1 of 4: porphobilinogen synthase (EC 4.2.1.24). Genes: AmaxDRAFT_4497 (B5W6U8)
  2 5-aminolevulinate = porphobilinogen + 2 H2O + H(+) [RHEA:24064]
Step 4 of 4: uroporphyrinogen decarboxylase (EC 4.1.1.37). Genes: hemE (AmaxDRAFT_0820, B5VWC8)
  uroporphyrinogen III + 4 H(+) = coproporphyrinogen III + 4 CO2 [RHEA:19865]

Sub-pathway: protoporphyrinogen-IX from coproporphyrinogen-III (O2 route)
Step 1 of 1: coproporphyrinogen oxidase (EC 1.3.3.3). Genes: hemF (AmaxDRAFT_0302, B5VUW8)
  coproporphyrinogen III + O2 + 2 H(+) = protoporphyrinogen IX + 2 CO2 + 2 H2O [RHEA:18257]
